Organism: Raphanus raphanistrum
Source: PlantRegMap (part 1 of 4)
Method: promoter scan with the factor's binding motif, no further support

Genes with the motif in their promoter (8458):
RrC43073_p1, RrC2514_p2, RrC2015_p1, RrC1696_p3, RrC4289_p2, RrC7031_p1, RrC25368_p1, RrC2816_p2, RrC2926_p2, RrC22283_p1, RrC8696_p2, RrC21383_p2, RrC430_p11, RrC8177_p2, RrC2433_p5, RrC7814_p2, RrC6856_p2, RrC2422_p2, RrC2059_p1, RrC8094_p2, RrC10503_p1, RrC11881_p1, RrC19579_p1, RrC187_p7, RrC210_p4,
RrC10654_p1, RrC2650_p5, RrC764_p6, RrC4308_p2, RrC1966_p3, RrC4213_p2, RrC16560_p1, RrC11365_p1, RrC6923_p2, RrC7137_p3, RrC1070_p1, RrC1053_p3, RrC656_p3, RrC19714_p1, RrC8836_p1, RrC5130_p1, RrC4870_p1, RrC1958_p2, RrC16687_p1, RrC4135_p1, RrC14187_p1, RrC1491_p3, RrC2657_p1, RrC5799_p1, RrC1952_p2,
RrC7225_p1, RrC11499_p1, RrC6508_p4, RrC3064_p2, RrC1876_p2, RrC3745_p3, RrC10497_p1, RrC170_p12, RrC2197_p1, RrC1708_p3, RrC424_p7, RrC3322_p1, RrC713_p6, RrC440_p1, RrC5173_p2, RrC13051_p1, RrC4035_p3, RrC1348_p1, RrC4792_p2, RrC3212_p2, RrC7631_p2, RrC38422_p1, RrC1979_p3, RrC1437_p6, RrC926_p2,
RrC3934_p1, RrC1245_p2, RrC381_p1, RrC37462_p1, RrC4133_p1, RrC13688_p2, RrC1747_p2, RrC2165_p3, RrC588_p7, RrC136_p8, RrC1355_p3, RrC1549_p1, RrC8027_p2, RrC264_p1, RrC11576_p2, RrC18862_p1, RrC2100_p4, RrC8863_p1, RrC11756_p1, RrC1448_p3, RrC18911_p1, RrC6305_p1, RrC9127_p2, RrC2080_p3, RrC706_p6,
RrC5147_p2, RrC1616_p1, RrC996_p3, RrC17326_p1, RrC269_p4, RrC6557_p4, RrC42588_p1, RrC1458_p1, RrC2120_p2, RrC3210_p2, RrC7728_p1, RrC3103_p4, RrC74_p2, RrC3538_p1, RrC37_p9, RrC17836_p1, RrC7720_p1, RrC300_p4, RrC20578_p1, RrC1888_p2, RrC9583_p1, RrC6568_p2, RrC127_p5, RrC2619_p2, RrC13453_p1,
RrC5830_p3, RrC10346_p1, RrC9706_p1, RrC565_p7, RrC13708_p1, RrC4790_p4, RrC273_p4, RrC3661_p1, RrC2908_p1, RrC21587_p1, RrC858_p5, RrC1869_p4, RrC2031_p4, RrC2815_p2, RrC17_p14, RrC9372_p1, RrC887_p2, RrC1955_p4, RrC205_p1, RrC3184_p1, RrC1830_p4, RrC10305_p1, RrC1370_p2, RrC28861_p1, RrC15818_p1,
RrC5091_p3, RrC407_p10, RrC2801_p1, RrC10556_p3, RrC1325_p2, RrC662_p2, RrC3983_p4, RrC7195_p3, RrC429_p1, RrC3353_p3, RrC720_p1, RrC8368_p3, RrC4565_p2, RrC2489_p1, RrC2160_p3, RrC3258_p5, RrC989_p1, RrC10126_p1, RrC305_p5, RrC6291_p1, RrC905_p6, RrC240_p6, RrC560_p1, RrC9227_p1, RrC16395_p1,
RrC7292_p1, RrC85_p3, RrC3490_p1, RrC7978_p1, RrC2392_p3, RrC30821_p1, RrC52_p7, RrC5601_p1, RrC843_p2, RrC2086_p2, RrC3611_p1, RrC4760_p4, RrC10231_p1, RrC3712_p3, RrC22441_p1, RrC11999_p1, RrC1274_p1, RrC2371_p3, RrC5248_p1, RrC5258_p1, RrC370_p6, RrC134_p8, RrC15903_p1, RrC13753_p1, RrC891_p5,
RrC3727_p1, RrC15157_p1, RrC5421_p1, RrC9281_p2, RrC9907_p1, RrC3418_p1, RrC12495_p1, RrC12283_p2, RrC1441_p3, RrC12395_p1, RrC13981_p1, RrC460_p3, RrC6146_p1, RrC2149_p2, RrC3195_p1, RrC1779_p1, RrC9036_p2, RrC658_p1, RrC507_p1, RrC13067_p1, RrC194_p1, RrC3740_p1, RrC6280_p2, RrC5216_p1, RrC1284_p7,
RrC3575_p1, RrC8534_p1, RrC888_p4, RrC5077_p1, RrC681_p2, RrC555_p5, RrC1360_p4, RrC585_p5, RrC727_p2, RrC22715_p1, RrC13883_p1, RrC6420_p2, RrC11375_p2, RrC19996_p1, RrC32957_p1, RrC146_p11, RrC5620_p1, RrC4713_p2, RrC753_p3, RrC6566_p1, RrC3118_p4, RrC18915_p1, RrC548_p5, RrC54385_p1, RrC3102_p1,
RrC3906_p1, RrC9194_p3, RrC1664_p5, RrC19246_p2, RrC10088_p1, RrC1366_p2, RrC3783_p1, RrC43086_p1, RrC121_p5, RrC3926_p3, RrC1787_p2, RrC9108_p1, RrC15459_p1, RrC4357_p3, RrC818_p4, RrC570_p4, RrC431_p5, RrC7778_p3, RrC2068_p2, RrC10757_p1, RrC6855_p1, RrC15445_p2, RrC1095_p2, RrC6592_p1, RrC1467_p2,
RrC10792_p1, RrC5404_p3, RrC15269_p1, RrC1682_p2, RrC9116_p2, RrC2245_p1, RrC1313_p3, RrC48817_p1, RrC9463_p1, RrC728_p5, RrC148_p1, RrC27191_p1, RrC24679_p1, RrC10050_p1, RrC448_p6, RrC5_p2, RrC1011_p7, RrC86_p14, RrC389_p2, RrC15764_p1, RrC3330_p2, RrC16043_p1, RrC24760_p1, RrC573_p4, RrC6279_p1,
RrC68_p10, RrC1999_p3, RrC7600_p1, RrC1388_p3, RrC85_p4, RrC1990_p1, RrC2017_p1, RrC11723_p2, RrC4382_p2, RrC1174_p5, RrC1120_p2, RrC15707_p1, RrC6052_p1, RrC1548_p5, RrC159_p12, RrC1151_p6, RrC199_p7, RrC2941_p4, RrC5721_p2, RrC18897_p2, RrC1642_p1, RrC4474_p4, RrC7889_p1, RrC4715_p1, RrC6979_p1,
RrC8197_p2, RrC1508_p5, RrC12695_p1, RrC1385_p1, RrC1688_p1, RrC7430_p1, RrC4246_p3, RrC8559_p1, RrC6507_p1, RrC7229_p2, RrC241_p6, RrC18936_p1, RrC892_p1, RrC12185_p2, RrC16705_p1, RrC6261_p2, RrC1839_p3, RrC4983_p1, RrC9426_p1, RrC6610_p1, RrC4524_p1, RrC17714_p2, RrC3171_p5, RrC38964_p1, RrC5992_p1,
RrC19842_p1, RrC766_p2, RrC10989_p1, RrC1165_p1, RrC534_p2, RrC1074_p1, RrC3105_p1, RrC699_p4, RrC7420_p2, RrC52_p10, RrC17593_p1, RrC19722_p1, RrC34168_p1, RrC14919_p1, RrC776_p7, RrC1575_p2, RrC719_p2, RrC3118_p3, RrC241_p1, RrC3615_p3, RrC5205_p2, RrC1913_p4, RrC392_p3, RrC3852_p1, RrC3953_p1,
RrC4756_p1, RrC8315_p1, RrC761_p6, RrC584_p8, RrC1622_p3, RrC13632_p1, RrC102_p17, RrC5322_p2, RrC3145_p5, RrC2233_p4, RrC63_p11, RrC17000_p1, RrC10_p9, RrC6108_p2, RrC5817_p2, RrC17854_p1, RrC501_p5, RrC22842_p1, RrC10516_p3, RrC3563_p2, RrC3258_p3, RrC12_p10, RrC1664_p4, RrC2777_p2, RrC3411_p1,
RrC883_p1, RrC9016_p1, RrC1497_p6, RrC398_p3, RrC304_p2, RrC14951_p1, RrC4157_p4, RrC14515_p1, RrC20713_p1, RrC25826_p1, RrC4620_p2, RrC24276_p1, RrC17659_p2, RrC8368_p2, RrC8217_p1, RrC1438_p4, RrC10222_p1, RrC10008_p2, RrC877_p2, RrC8774_p1, RrC2848_p1, RrC1622_p4, RrC2024_p4, RrC13500_p1, RrC2680_p2,
RrC4166_p1, RrC3124_p1, RrC11574_p2, RrC19299_p2, RrC6199_p1, RrC2816_p1, RrC1416_p6, RrC8433_p1, RrC56858_p1, RrC2727_p1, RrC8406_p1, RrC25760_p1, RrC11024_p2, RrC4217_p2, RrC4990_p2, RrC938_p5, RrC22058_p1, RrC3787_p2, RrC398_p2, RrC2317_p2, RrC3946_p4, RrC1758_p5, RrC19128_p1, RrC23171_p1, RrC28_p8,
RrC1310_p1, RrC1377_p5, RrC49_p6, RrC11931_p1, RrC17508_p2, RrC2107_p2, RrC30692_p1, RrC4668_p1, RrC5986_p1, RrC4391_p1, RrC8494_p3, RrC24774_p1, RrC1_p7, RrC1846_p1, RrC102_p16, RrC179_p3, RrC6188_p1, RrC4372_p3, RrC5801_p4, RrC3823_p1, RrC2951_p3, RrC140_p8, RrC176_p10, RrC1419_p2, RrC46008_p1,
RrC8344_p1, RrC90_p3, RrC198_p6, RrC4205_p1, RrC7999_p1, RrC10157_p3, RrC3413_p3, RrC6565_p1, RrC4625_p1, RrC13987_p1, RrC1356_p7, RrC1337_p4, RrC4359_p1, RrC158_p6, RrC153_p1, RrC1708_p2, RrC2408_p1, RrC65_p8, RrC1084_p6, RrC14460_p1, RrC1032_p3, RrC22440_p1, RrC30346_p1, RrC29751_p1, RrC638_p5,
RrC2694_p1, RrC24798_p1, RrC1739_p5, RrC840_p6, RrC16083_p1, RrC542_p2, RrC298_p2, RrC2500_p4, RrC9529_p1, RrC8891_p1, RrC1843_p3, RrC16229_p1, RrC3077_p1, RrC1178_p3, RrC1686_p2, RrC13698_p1, RrC2246_p1, RrC3135_p2, RrC804_p7, RrC18922_p1, RrC359_p4, RrC29360_p1, RrC3118_p1, RrC28468_p1, RrC15527_p1,
RrC9968_p1, RrC4599_p1, RrC137_p6, RrC8_p11, RrC949_p3, RrC6904_p1, RrC395_p1, RrC70_p2, RrC3896_p5, RrC5345_p1, RrC1725_p1, RrC3355_p3, RrC14683_p2, RrC35682_p1, RrC1235_p3, RrC25669_p1, RrC2938_p2, RrC160_p7, RrC1940_p3, RrC13001_p1, RrC3274_p1, RrC6346_p2, RrC5880_p3, RrC9412_p1, RrC779_p4,
RrC3027_p4, RrC5357_p2, RrC23773_p1, RrC1315_p4, RrC24751_p1, RrC1250_p3, RrC1876_p3, RrC11941_p2, RrC18248_p1, RrC163_p6, RrC14317_p1, RrC8094_p1, RrC13069_p2, RrC529_p3, RrC424_p1, RrC19565_p1, RrC6044_p4, RrC946_p1, RrC1772_p1, RrC413_p1, RrC8349_p2, RrC10496_p1, RrC380_p1, RrC16100_p1, RrC19369_p1,
RrC3414_p1, RrC7160_p2, RrC3020_p3, RrC480_p3, RrC2929_p4, RrC26286_p1, RrC1769_p2, RrC39_p2, RrC797_p1, RrC2882_p1, RrC466_p5, RrC1985_p7, RrC6967_p1, RrC456_p6, RrC9264_p1, RrC414_p5, RrC4580_p2, RrC3429_p1, RrC2166_p4, RrC31_p6, RrC10307_p1, RrC9562_p1, RrC5665_p1, RrC10705_p1, RrC655_p6,
RrC4317_p2, RrC707_p3, RrC4173_p2, RrC7375_p1, RrC559_p7, RrC1221_p1, RrC5408_p1, RrC16394_p1, RrC7529_p2, RrC918_p5, RrC2420_p1, RrC45542_p1, RrC1534_p5, RrC1739_p6, RrC18869_p1, RrC378_p8, RrC7303_p3, RrC11127_p2, RrC433_p4, RrC7868_p2, RrC5812_p1, RrC11286_p1, RrC1668_p1, RrC4858_p1, RrC3349_p2,
RrC14283_p1, RrC11869_p2, RrC4319_p1, RrC11846_p1, RrC12214_p1, RrC3669_p2, RrC72_p9, RrC15036_p1, RrC16596_p1, RrC42715_p1, RrC1222_p6, RrC20543_p1, RrC8218_p3, RrC2837_p3, RrC1955_p1, RrC4986_p1, RrC1749_p3, RrC6419_p2, RrC9608_p2, RrC6510_p1, RrC35407_p1, RrC1476_p6, RrC781_p3, RrC287_p1, RrC407_p3,
RrC12490_p2, RrC100_p12, RrC12837_p1, RrC1822_p5, RrC3084_p4, RrC831_p4, RrC5046_p2, RrC10222_p2, RrC1347_p4, RrC19460_p2, RrC8528_p2, RrC14567_p1, RrC15648_p1, RrC4041_p1, RrC544_p7, RrC3147_p2, RrC19803_p1, RrC17675_p1, RrC4741_p3, RrC3540_p4, RrC10556_p1, RrC24930_p1, RrC708_p4, RrC21320_p1, RrC12120_p2,
RrC9908_p1, RrC4083_p5, RrC17617_p1, RrC26_p8, RrC3277_p4, RrC2484_p4, RrC8294_p1, RrC22906_p1, RrC339_p2, RrC5840_p1, RrC3377_p3, RrC539_p7, RrC7014_p3, RrC1118_p5, RrC3731_p1, RrC7493_p1, RrC263_p3, RrC82_p7, RrC499_p2, RrC3050_p2, RrC417_p6, RrC28003_p1, RrC4834_p2, RrC11916_p2, RrC2970_p1,
RrC15917_p1, RrC22422_p1, RrC116_p11, RrC7017_p1, RrC22885_p1, RrC10467_p1, RrC2743_p1, RrC12301_p1, RrC14727_p1, RrC7265_p3, RrC992_p2, RrC4736_p1, RrC534_p5, RrC130_p9, RrC1018_p4, RrC6729_p1, RrC1867_p3, RrC17631_p1, RrC5755_p3, RrC2256_p2, RrC2300_p5, RrC4772_p2, RrC21986_p1, RrC6916_p1, RrC708_p5,
RrC19124_p1, RrC606_p2, RrC423_p1, RrC10817_p2, RrC995_p3, RrC7736_p1, RrC2994_p2, RrC13608_p1, RrC7648_p1, RrC18498_p1, RrC20390_p1, RrC1651_p2, RrC14720_p1, RrC1770_p2, RrC1490_p5, RrC7777_p1, RrC12327_p1, RrC1256_p1, RrC5556_p2, RrC9921_p1, RrC28070_p1, RrC2888_p2, RrC14686_p2, RrC3994_p3, RrC5427_p2,
RrC7120_p4, RrC6260_p3, RrC9903_p2, RrC3441_p6, RrC14736_p2, RrC214_p2, RrC1681_p4, RrC2196_p2, RrC8527_p1, RrC1523_p3, RrC3858_p2, RrC12932_p1, RrC6363_p1, RrC4772_p4, RrC2397_p4, RrC6230_p1, RrC2382_p2, RrC9682_p2, RrC24870_p1, RrC19097_p1, RrC24176_p1, RrC1044_p2, RrC30563_p1, RrC1369_p4, RrC24045_p1,
RrC7683_p1, RrC5527_p1, RrC23852_p1, RrC1515_p3, RrC7276_p1, RrC84_p5, RrC3110_p1, RrC4479_p3, RrC6522_p3, RrC13764_p1, RrC14905_p1, RrC759_p1, RrC10310_p1, RrC2765_p2, RrC231_p10, RrC4553_p2, RrC233_p8, RrC2343_p3, RrC955_p4, RrC177_p10, RrC20_p8, RrC8115_p1, RrC612_p4, RrC3861_p3, RrC22847_p1,
RrC5158_p2, RrC12255_p1, RrC8908_p1, RrC11223_p1, RrC5218_p1, RrC5946_p2, RrC9743_p1, RrC1653_p3, RrC3249_p1, RrC9156_p1, RrC684_p4, RrC27438_p1, RrC2055_p2, RrC50_p2, RrC1493_p3, RrC901_p3, RrC4967_p1, RrC1286_p2, RrC18990_p2, RrC22827_p1, RrC238_p4, RrC5939_p1, RrC1919_p2, RrC11638_p1, RrC243_p1,
RrC428_p2, RrC19156_p1, RrC8444_p2, RrC12366_p1, RrC2089_p2, RrC5691_p2, RrC451_p5, RrC5703_p2, RrC6220_p2, RrC8123_p1, RrC4370_p1, RrC2_p4, RrC3979_p2, RrC2098_p2, RrC684_p3, RrC9292_p1, RrC741_p4, RrC5475_p2, RrC3023_p3, RrC8492_p2, RrC6442_p1, RrC1544_p3, RrC15945_p1, RrC20417_p1, RrC3755_p1,
RrC5219_p3, RrC21182_p1, RrC11550_p2, RrC9542_p1, RrC8566_p1, RrC857_p1, RrC2811_p4, RrC5526_p2, RrC30882_p1, RrC7206_p2, RrC3142_p4, RrC2793_p3, RrC648_p3, RrC4298_p2, RrC12134_p1, RrC22654_p1, RrC18465_p1, RrC2879_p1, RrC646_p6, RrC917_p4, RrC2313_p4, RrC7634_p1, RrC10083_p2, RrC2848_p2, RrC14327_p1,
RrC10235_p1, RrC550_p4, RrC20853_p1, RrC7975_p2, RrC9226_p2, RrC7474_p1, RrC5422_p1, RrC5161_p2, RrC8735_p2, RrC975_p1, RrC11937_p2, RrC839_p3, RrC1372_p5, RrC916_p4, RrC8367_p1, RrC543_p3, RrC13544_p1, RrC741_p3, RrC1065_p5, RrC23120_p1, RrC363_p2, RrC4261_p3, RrC2600_p3, RrC22756_p1, RrC7681_p1,
RrC1090_p2, RrC14125_p1, RrC34956_p1, RrC26144_p1, RrC480_p2, RrC148_p8, RrC1724_p2, RrC9458_p3, RrC2855_p3, RrC16015_p1, RrC17457_p1, RrC21718_p1, RrC676_p1, RrC8020_p1, RrC162_p5, RrC4196_p1, RrC3190_p4, RrC12317_p1, RrC1297_p1, RrC1125_p4, RrC359_p5, RrC6723_p1, RrC1174_p2, RrC98_p2, RrC6510_p3,
RrC11224_p1, RrC12874_p1, RrC785_p3, RrC14437_p2, RrC902_p2, RrC19544_p1, RrC8600_p4, RrC4953_p3, RrC8777_p1, RrC14278_p1, RrC9342_p1, RrC10117_p1, RrC20261_p1, RrC7424_p1, RrC5019_p1, RrC313_p3, RrC12138_p1, RrC5519_p1, RrC497_p6, RrC2369_p4, RrC172_p10, RrC809_p2, RrC960_p1, RrC1189_p1, RrC867_p1,
RrC211_p2, RrC1023_p5, RrC3476_p3, RrC10394_p1, RrC1192_p3, RrC5898_p1, RrC85_p5, RrC12217_p1, RrC8022_p3, RrC97_p5, RrC7579_p1, RrC628_p7, RrC9899_p1, RrC5440_p3, RrC3380_p3, RrC661_p1, RrC936_p8, RrC5716_p1, RrC1655_p3, RrC4041_p2, RrC12342_p1, RrC9601_p1, RrC819_p2, RrC1029_p2, RrC5567_p2,
RrC6074_p2, RrC7958_p1, RrC1824_p5, RrC11413_p2, RrC1831_p2, RrC318_p8, RrC1281_p1, RrC7350_p1, RrC18468_p1, RrC5400_p2, RrC119_p4, RrC13042_p1, RrC3344_p1, RrC515_p4, RrC7587_p3, RrC76_p4, RrC17028_p1, RrC2365_p3, RrC497_p2, RrC256_p4, RrC1551_p6, RrC145_p7, RrC1850_p2, RrC2677_p1, RrC1060_p6,
RrC80_p13, RrC12831_p1, RrC7643_p2, RrC5090_p1, RrC1358_p3, RrC15866_p1, RrC4590_p1, RrC2520_p2, RrC8680_p2, RrC3228_p4, RrC2465_p2, RrC8505_p1, RrC22628_p1, RrC346_p4, RrC614_p3, RrC1397_p2, RrC44607_p1, RrC18970_p1, RrC1520_p2, RrC64584_p1, RrC179_p5, RrC344_p9, RrC10680_p1, RrC3150_p1, RrC150_p5,
RrC91_p1, RrC1606_p4, RrC13406_p1, RrC6408_p3, RrC2200_p4, RrC1524_p3, RrC12473_p1, RrC2024_p1, RrC32257_p1, RrC5869_p2, RrC10815_p1, RrC273_p6, RrC7049_p2, RrC2010_p3, RrC40_p4, RrC1697_p3, RrC2392_p2, RrC8431_p1, RrC2080_p2, RrC2090_p3, RrC9599_p1, RrC909_p4, RrC332_p1, RrC4013_p3, RrC16_p8,
RrC3880_p1, RrC8491_p1, RrC20821_p1, RrC17465_p1, RrC53_p11, RrC7556_p4, RrC18441_p1, RrC433_p2, RrC514_p1, RrC2116_p4, RrC5925_p4, RrC357_p4, RrC6106_p1, RrC3137_p3, RrC5097_p2, RrC577_p3, RrC22087_p1, RrC1108_p6, RrC447_p6, RrC322_p6, RrC10601_p1, RrC5321_p3, RrC9350_p2, RrC309_p8, RrC3420_p3,
RrC6290_p1, RrC7_p9, RrC8976_p3, RrC2833_p3, RrC1674_p3, RrC5930_p3, RrC1549_p5, RrC66_p4, RrC3859_p2, RrC10719_p1, RrC10592_p3, RrC5269_p1, RrC15626_p2, RrC2914_p3, RrC10094_p3, RrC1198_p5, RrC265_p5, RrC21389_p1, RrC7405_p2, RrC453_p6, RrC1432_p2, RrC10211_p3, RrC4210_p1, RrC15644_p1, RrC8554_p2,
RrC28822_p1, RrC19473_p1, RrC312_p4, RrC6043_p1, RrC1347_p5, RrC29344_p1, RrC5602_p1, RrC4496_p1, RrC12278_p1, RrC4676_p3, RrC8003_p1, RrC10797_p2, RrC42_p8, RrC1637_p3, RrC2501_p1, RrC3386_p2, RrC13920_p2, RrC618_p3, RrC6104_p1, RrC7313_p1, RrC1484_p5, RrC5306_p1, RrC4634_p1, RrC3520_p1, RrC154_p8,
RrC10951_p1, RrC13789_p1, RrC809_p4, RrC11966_p1, RrC16545_p1, RrC11930_p2, RrC5940_p1, RrC4150_p3, RrC3084_p1, RrC2053_p3, RrC16354_p2, RrC34097_p1, RrC3310_p4, RrC350_p5, RrC7270_p1, RrC3375_p4, RrC1840_p2, RrC16818_p1, RrC16185_p1, RrC1855_p1, RrC4106_p3, RrC21770_p1, RrC342_p1, RrC7563_p2, RrC2431_p2,
RrC1820_p2, RrC4683_p2, RrC433_p1, RrC11700_p3, RrC6820_p2, RrC455_p10, RrC14308_p1, RrC819_p3, RrC16064_p2, RrC2221_p4, RrC285_p8, RrC1452_p2, RrC12791_p1, RrC32744_p1, RrC4396_p2, RrC17518_p2, RrC720_p3, RrC25362_p1, RrC28_p3, RrC1778_p3, RrC793_p3, RrC2763_p2, RrC1842_p5, RrC2859_p3, RrC1149_p5,
RrC10390_p1, RrC18904_p1, RrC657_p3, RrC892_p4, RrC1775_p4, RrC9393_p1, RrC21761_p1, RrC1406_p6, RrC1241_p1, RrC9033_p1, RrC12480_p1, RrC7049_p1, RrC944_p7, RrC16924_p1, RrC2207_p1, RrC15582_p1, RrC4152_p2, RrC471_p2, RrC6894_p1, RrC2768_p3, RrC2380_p4, RrC1645_p3, RrC1103_p4, RrC580_p2, RrC13085_p2,
RrC5410_p1, RrC1251_p4, RrC750_p4, RrC7413_p1, RrC8387_p1, RrC3028_p1, RrC1477_p3, RrC4538_p4, RrC6113_p1, RrC7675_p2, RrC278_p3, RrC13613_p1, RrC1512_p1, RrC2218_p6, RrC90_p4, RrC10042_p1, RrC8973_p1, RrC21777_p1, RrC6584_p1, RrC2264_p2, RrC8316_p3, RrC10638_p1, RrC5365_p4, RrC17068_p1, RrC14279_p1,
RrC3544_p1, RrC2752_p2, RrC98_p8, RrC24157_p1, RrC2555_p3, RrC4086_p2, RrC963_p3, RrC106_p6, RrC7301_p3, RrC44_p6, RrC3532_p1, RrC4218_p3, RrC1310_p3, RrC2711_p3, RrC1298_p1, RrC29370_p1, RrC276_p4, RrC19721_p2, RrC29508_p1, RrC18639_p1, RrC1312_p6, RrC1868_p3, RrC4310_p1, RrC17101_p1, RrC27443_p1,
RrC2981_p2, RrC249_p3, RrC5334_p3, RrC10020_p2, RrC33019_p1, RrC12879_p1, RrC935_p6, RrC2657_p3, RrC10686_p2, RrC597_p3, RrC1923_p2, RrC12242_p2, RrC5201_p1, RrC2476_p3, RrC4660_p2, RrC14904_p1, RrC2373_p5, RrC15_p16, RrC4454_p2, RrC1161_p5, RrC1891_p2, RrC4723_p2, RrC5778_p1, RrC13319_p1, RrC123_p10,
RrC4263_p2, RrC720_p2, RrC10372_p1, RrC15738_p1, RrC3519_p2, RrC965_p4, RrC11758_p1, RrC13812_p3, RrC18900_p1, RrC16127_p1, RrC2427_p1, RrC1719_p6, RrC5578_p2, RrC55_p14, RrC7099_p1, RrC2168_p2, RrC1736_p2, RrC3660_p5, RrC34900_p1, RrC6931_p2, RrC8548_p1, RrC2049_p7, RrC262_p2, RrC1859_p2, RrC4023_p1,
RrC10657_p1, RrC15041_p1, RrC9109_p1, RrC5979_p2, RrC77_p12, RrC635_p6, RrC6359_p1, RrC23327_p1, RrC1034_p5, RrC10163_p1, RrC1287_p4, RrC10747_p3, RrC215_p3, RrC15176_p2, RrC1481_p2, RrC1721_p6, RrC156_p13, RrC1358_p1, RrC741_p1, RrC6222_p1, RrC2155_p1, RrC4060_p2, RrC14531_p1, RrC28757_p1, RrC17406_p1,
RrC5083_p1, RrC4020_p2, RrC3138_p2, RrC1663_p3, RrC2133_p2, RrC10581_p2, RrC1129_p4, RrC19631_p2, RrC6966_p2, RrC5777_p2, RrC2329_p4, RrC9683_p1, RrC2797_p4, RrC23_p12, RrC6617_p1, RrC8351_p2, RrC5260_p4, RrC1496_p1, RrC28968_p1, RrC5062_p2, RrC4855_p1, RrC501_p6, RrC19905_p1, RrC4820_p2, RrC7628_p1,
RrC14092_p1, RrC8065_p1, RrC17562_p1, RrC2570_p3, RrC452_p7, RrC1216_p3, RrC7261_p3, RrC2467_p3, RrC429_p2, RrC66_p6, RrC3258_p4, RrC18_p8, RrC755_p3, RrC65_p7, RrC2947_p1, RrC28189_p1, RrC1545_p6, RrC7208_p1, RrC690_p2, RrC2706_p3, RrC33_p14, RrC2832_p4, RrC26622_p1, RrC1538_p2, RrC720_p7,
RrC15151_p1, RrC15948_p1, RrC6399_p1, RrC7750_p2, RrC13958_p1, RrC1466_p2, RrC808_p4, RrC3917_p1, RrC200_p4, RrC148_p2, RrC24833_p1, RrC808_p2, RrC1435_p2, RrC15242_p1, RrC7245_p2, RrC2272_p1, RrC3395_p4, RrC394_p9, RrC4575_p1, RrC2982_p3, RrC517_p4, RrC21691_p1, RrC10550_p1, RrC6526_p1, RrC308_p3,
RrC27749_p1, RrC2556_p1, RrC921_p2, RrC1886_p5, RrC2489_p2, RrC1196_p3, RrC7631_p1, RrC9217_p1, RrC1455_p3, RrC4148_p2, RrC4303_p2, RrC5774_p1, RrC953_p3, RrC799_p5, RrC446_p1, RrC15713_p1, RrC215_p1, RrC1485_p3, RrC6307_p1, RrC14_p5, RrC6468_p4, RrC2879_p4, RrC3262_p1, RrC8749_p1, RrC1190_p3,
RrC10200_p2, RrC953_p2, RrC5252_p1, RrC29448_p1, RrC4758_p2, RrC12774_p1, RrC14398_p1, RrC19246_p1, RrC5424_p3, RrC3439_p1, RrC25930_p1, RrC3665_p1, RrC9145_p2, RrC8385_p2, RrC5828_p1, RrC4573_p2, RrC2839_p3, RrC4214_p1, RrC5933_p3, RrC11565_p1, RrC5677_p2, RrC91_p7, RrC3720_p2, RrC10844_p1, RrC5716_p2,
RrC1041_p3, RrC7577_p1, RrC1816_p2, RrC32_p12, RrC1921_p3, RrC7451_p1, RrC1969_p1, RrC3412_p1, RrC641_p6, RrC139_p10, RrC2521_p2, RrC705_p5, RrC1742_p3, RrC6169_p1, RrC5022_p1, RrC14070_p1, RrC11618_p1, RrC7852_p3, RrC78_p4, RrC1138_p5, RrC1167_p2, RrC18412_p1, RrC5518_p1, RrC233_p5, RrC12116_p1,
RrC11372_p1, RrC4729_p1, RrC611_p4, RrC2792_p3, RrC13123_p1, RrC7396_p1, RrC1306_p2, RrC74_p4, RrC13366_p1, RrC3875_p3, RrC3551_p2, RrC3740_p2, RrC24215_p1, RrC511_p5, RrC15700_p2, RrC1649_p2, RrC4332_p2, RrC12453_p1, RrC3014_p1, RrC3233_p5, RrC6656_p1, RrC6758_p2, RrC4301_p2, RrC818_p5, RrC7148_p1,
RrC5794_p1, RrC1275_p1, RrC17240_p1, RrC5109_p1, RrC9607_p2, RrC12641_p1, RrC16048_p1, RrC98_p3, RrC13833_p1, RrC9120_p1, RrC106_p5, RrC14408_p2, RrC8943_p2, RrC15022_p1, RrC2858_p3, RrC648_p4, RrC1868_p2, RrC1279_p2, RrC4960_p1, RrC8788_p1, RrC1735_p1, RrC970_p2, RrC12599_p1, RrC2458_p2, RrC1130_p2,
RrC7771_p1, RrC3090_p3, RrC610_p7, RrC9234_p2, RrC16865_p2, RrC2179_p2, RrC34947_p1, RrC2185_p3, RrC3556_p1, RrC20842_p1, RrC878_p4, RrC575_p2, RrC6982_p2, RrC10397_p2, RrC2146_p3, RrC16050_p1, RrC24191_p1, RrC5780_p1, RrC2935_p6, RrC3827_p4, RrC18890_p1, RrC1532_p2, RrC26_p15, RrC971_p2, RrC6622_p1,
RrC12586_p1, RrC78_p6, RrC3698_p1, RrC7201_p3, RrC215_p4, RrC847_p4, RrC7325_p1, RrC8545_p2, RrC7264_p1, RrC1212_p3, RrC6936_p1, RrC3668_p2, RrC1361_p2, RrC24720_p1, RrC9929_p2, RrC5526_p1, RrC5090_p2, RrC4410_p2, RrC8185_p3, RrC7725_p2, RrC16845_p1, RrC8518_p1, RrC7856_p2, RrC315_p7, RrC10376_p2,
RrC6873_p3, RrC20871_p1, RrC39684_p1, RrC6747_p1, RrC2969_p3, RrC1506_p1, RrC3310_p2, RrC3031_p2, RrC912_p5, RrC8808_p2, RrC947_p5, RrC2691_p5, RrC8273_p1, RrC15714_p1, RrC13165_p2, RrC3289_p2, RrC56300_p1, RrC28672_p1, RrC4250_p2, RrC161_p4, RrC2009_p3, RrC29045_p1, RrC9462_p2, RrC1127_p4, RrC10542_p1,
RrC3087_p4, RrC1772_p5, RrC17659_p1, RrC16682_p1, RrC427_p6, RrC7013_p1, RrC1574_p2, RrC10838_p2, RrC6655_p2, RrC520_p5, RrC9507_p1, RrC321_p4, RrC693_p8, RrC4139_p2, RrC31066_p1, RrC13716_p1, RrC56_p2, RrC32686_p1, RrC16451_p1, RrC16954_p1, RrC9688_p1, RrC7967_p1, RrC12530_p1, RrC2512_p1, RrC2737_p3,
RrC1665_p2, RrC12595_p1, RrC3538_p3, RrC11043_p2, RrC3636_p1, RrC8097_p1, RrC13572_p1, RrC5323_p1, RrC10707_p2, RrC4100_p3, RrC6800_p1, RrC17153_p1, RrC921_p5, RrC8639_p1, RrC1175_p1, RrC4423_p1, RrC6563_p1, RrC222_p3, RrC678_p5, RrC13_p2, RrC2697_p5, RrC7604_p2, RrC3673_p2, RrC3648_p3, RrC11503_p1,
RrC14117_p2, RrC18656_p1, RrC10136_p1, RrC5560_p2, RrC7587_p2, RrC7312_p2, RrC11322_p1, RrC823_p4, RrC2619_p1, RrC562_p3, RrC18197_p1, RrC22450_p2, RrC10_p1, RrC139_p3, RrC23305_p1, RrC9002_p1, RrC3902_p3, RrC30173_p1, RrC21521_p1, RrC139_p1, RrC12914_p1, RrC7502_p1, RrC4313_p2, RrC4565_p4, RrC20124_p1,
RrC2103_p1, RrC3527_p1, RrC3605_p4, RrC764_p3, RrC30719_p1, RrC12091_p1, RrC5235_p2, RrC1137_p1, RrC11750_p1, RrC10137_p1, RrC9454_p2, RrC147_p11, RrC836_p6, RrC371_p7, RrC6244_p1, RrC2395_p2, RrC4736_p3, RrC11290_p1, RrC2113_p2, RrC8024_p1, RrC20731_p1, RrC4720_p1, RrC966_p2, RrC14285_p1, RrC554_p2,
RrC1186_p3, RrC9667_p2, RrC4030_p4, RrC1752_p2, RrC1401_p1, RrC2440_p3, RrC3544_p2, RrC7120_p2, RrC5903_p1, RrC5627_p1, RrC11623_p1, RrC146_p5, RrC13585_p1, RrC5459_p1, RrC1072_p5, RrC738_p5, RrC475_p2, RrC714_p2, RrC318_p6, RrC2587_p2, RrC19157_p1, RrC41_p6, RrC219_p2, RrC3809_p3, RrC1933_p2,
RrC4418_p5, RrC7073_p2, RrC5014_p1, RrC15768_p2, RrC18424_p1, RrC1014_p1, RrC791_p2, RrC8299_p1, RrC19766_p1, RrC6122_p1, RrC1188_p1, RrC24813_p1, RrC1564_p2, RrC13736_p1, RrC1284_p8, RrC1030_p2, RrC2755_p4, RrC2426_p2, RrC1475_p4, RrC1853_p7, RrC4539_p3, RrC1128_p2, RrC132_p1, RrC2669_p2, RrC1930_p4,
RrC929_p1, RrC1801_p2, RrC21537_p1, RrC11767_p1, RrC10133_p1, RrC265_p3, RrC4179_p2, RrC16375_p1, RrC3582_p5, RrC4534_p3, RrC24787_p1, RrC1171_p1, RrC606_p3, RrC648_p8, RrC7818_p1, RrC661_p3, RrC10564_p1, RrC9225_p2, RrC1961_p4, RrC5535_p2, RrC5356_p2, RrC2305_p2, RrC8689_p1, RrC5625_p1, RrC3647_p2,
RrC2344_p2, RrC15651_p1, RrC162_p4, RrC6733_p1, RrC26536_p1, RrC5369_p2, RrC3648_p4, RrC43_p5, RrC7025_p1, RrC1729_p1, RrC9885_p1, RrC696_p4, RrC15026_p1, RrC2883_p2, RrC20664_p1, RrC1811_p7, RrC2909_p2, RrC3127_p1, RrC11281_p1, RrC1603_p2, RrC285_p6, RrC16998_p1, RrC12452_p1, RrC93_p11, RrC22534_p1,
RrC2709_p4, RrC8619_p3, RrC1541_p2, RrC10190_p1, RrC1510_p3, RrC19415_p1, RrC3101_p4, RrC24199_p1, RrC1152_p2, RrC2874_p5, RrC528_p1, RrC12304_p1, RrC4289_p4, RrC611_p5, RrC1303_p3, RrC3797_p1, RrC384_p2, RrC3834_p3, RrC225_p5, RrC1605_p2, RrC493_p2, RrC10311_p1, RrC4256_p2, RrC4729_p3, RrC20704_p1,
RrC8646_p1, RrC1395_p4, RrC1248_p1, RrC1174_p1, RrC21437_p1, RrC22334_p1, RrC6522_p2, RrC1796_p3, RrC18245_p1, RrC265_p2, RrC355_p2, RrC231_p3, RrC4022_p4, RrC8737_p2, RrC9122_p1, RrC24874_p1, RrC2744_p1, RrC3600_p1, RrC360_p5, RrC15034_p1, RrC732_p7, RrC16_p12, RrC10844_p2, RrC12329_p1, RrC7610_p3,
RrC1858_p1, RrC3395_p6, RrC812_p3, RrC10343_p1, RrC41980_p1, RrC3072_p2, RrC2944_p4, RrC11327_p1, RrC3371_p3, RrC5355_p1, RrC9803_p1, RrC902_p1, RrC798_p6, RrC3551_p1, RrC525_p8, RrC20217_p1, RrC2234_p2, RrC11232_p1, RrC3450_p2, RrC19652_p1, RrC5988_p1, RrC11273_p1, RrC8631_p1, RrC6463_p4, RrC9233_p2,
RrC3780_p2, RrC5503_p1, RrC6463_p2, RrC2778_p2, RrC18294_p1, RrC3522_p1, RrC1327_p1, RrC1680_p3, RrC2387_p1, RrC895_p5, RrC1656_p5, RrC588_p1, RrC1560_p4, RrC10427_p2, RrC8203_p1, RrC1691_p1, RrC439_p6, RrC3386_p1, RrC265_p1, RrC7511_p3, RrC17172_p1, RrC263_p5, RrC5978_p1, RrC23312_p1, RrC295_p7,
RrC1261_p1, RrC1094_p5, RrC12988_p1, RrC2644_p1, RrC9232_p2, RrC4322_p1, RrC8589_p1, RrC1942_p1, RrC1268_p3, RrC6708_p4, RrC243_p4, RrC4906_p2, RrC2262_p1, RrC1505_p3, RrC14181_p1, RrC5227_p2, RrC6429_p1, RrC6928_p1, RrC468_p10, RrC4001_p3, RrC1215_p3, RrC1838_p1, RrC24348_p1, RrC54_p14, RrC9608_p1,
RrC15647_p1, RrC7122_p3, RrC10230_p1, RrC36215_p1, RrC1853_p3, RrC11444_p1, RrC13240_p1, RrC8211_p2, RrC1042_p2, RrC5735_p3, RrC13746_p2, RrC1854_p1, RrC1029_p1, RrC2501_p2, RrC10632_p1, RrC4885_p2, RrC536_p2, RrC19130_p1, RrC8397_p2, RrC4226_p2, RrC6446_p1, RrC19621_p2, RrC3094_p4, RrC132_p6, RrC22_p8,
RrC8911_p2, RrC9996_p1, RrC6714_p2, RrC476_p3, RrC10594_p1, RrC1824_p2, RrC129_p1, RrC55_p1, RrC2477_p3, RrC3895_p1, RrC265_p7, RrC6027_p1, RrC3475_p2, RrC1180_p2, RrC6164_p2, RrC20553_p1, RrC4106_p2, RrC4924_p4, RrC1347_p3, RrC9919_p1, RrC14175_p2, RrC915_p1, RrC3916_p3, RrC2200_p3, RrC6603_p1,
RrC251_p3, RrC43_p13, RrC959_p9, RrC5280_p1, RrC1933_p4, RrC1308_p5, RrC2884_p3, RrC15183_p1, RrC2940_p2, RrC2462_p1, RrC5383_p1, RrC25463_p1, RrC11492_p1, RrC3077_p3, RrC13220_p2, RrC24602_p1, RrC14676_p1, RrC34502_p1, RrC12159_p1, RrC787_p5, RrC385_p1, RrC17495_p1, RrC19078_p2, RrC789_p7, RrC1724_p1,
RrC895_p1, RrC8479_p2, RrC1212_p2, RrC1786_p1, RrC372_p1, RrC4878_p2, RrC1253_p3, RrC580_p1, RrC7564_p1, RrC9570_p1, RrC9450_p1, RrC3839_p1, RrC4396_p3, RrC4577_p4, RrC4561_p3, RrC4072_p1, RrC7127_p1, RrC20965_p1, RrC265_p4, RrC194_p3, RrC1629_p1, RrC4025_p1, RrC2306_p2, RrC51_p2, RrC116_p4,
RrC1123_p1, RrC6181_p1, RrC10716_p1, RrC3318_p3, RrC4576_p1, RrC196_p9, RrC607_p3, RrC213_p7, RrC4884_p1, RrC9971_p1, RrC25487_p1, RrC6602_p1, RrC16380_p1, RrC11655_p1, RrC10236_p1, RrC16604_p1, RrC740_p8, RrC2098_p1, RrC15623_p1, RrC630_p2, RrC1446_p4, RrC732_p8, RrC1503_p1, RrC9392_p3, RrC84_p8,
RrC349_p2, RrC22443_p1, RrC50_p4, RrC8650_p1, RrC7416_p2, RrC4339_p2, RrC3597_p3, RrC3654_p2, RrC7751_p1, RrC8164_p2, RrC1406_p5, RrC7137_p1, RrC10323_p1, RrC15532_p1, RrC8980_p2, RrC22712_p1, RrC22095_p1, RrC1532_p6, RrC3565_p3, RrC26613_p1, RrC10541_p1, RrC6512_p1, RrC273_p3, RrC2121_p1, RrC7759_p2,
RrC1127_p6, RrC431_p6, RrC14116_p1, RrC20418_p1, RrC893_p4, RrC4965_p1, RrC135_p2, RrC434_p1, RrC19221_p1, RrC69_p6, RrC14590_p1, RrC1178_p2, RrC3440_p3, RrC12105_p1, RrC6876_p3, RrC6425_p1, RrC1881_p5, RrC7488_p1, RrC10368_p1, RrC539_p9, RrC6421_p1, RrC2632_p5, RrC3255_p3, RrC8540_p1, RrC416_p2,
RrC8823_p2, RrC14890_p2, RrC1196_p1, RrC1657_p1, RrC3153_p5, RrC8580_p1, RrC240_p2, RrC13467_p1, RrC1570_p2, RrC8277_p1, RrC1358_p4, RrC4570_p1, RrC1360_p5, RrC5865_p2, RrC3943_p3, RrC6711_p1, RrC4_p9, RrC26519_p1, RrC115_p7, RrC210_p12, RrC8650_p3, RrC2008_p3, RrC1699_p6, RrC4917_p3, RrC271_p4

Regulon: RrC5481_p1 targets
